Cell division > plastid division > plastid separation > myosin adaptor protein (CLMP)
Lotus japonicus, MapMan bin assignment (MapMan store resource 543)

Identifier: 13.5.4.1
Parent bin: Cell division > plastid division > plastid separation

Genes assigned to this bin (1):
- lotjagi4g1v0010000
